vitamin E biosynthesis (tocopherols)

Organism: Tarenaya hassleriana
Source: SpiderflowerCyc enzyme list, placed on PMN pathways by enzyme name (computationally predicted pathway/genome database)

Identifier: PWY-1422
Synonyms: tocopherol biosynthesis
Pathway class: Vitamin Biosynthesis; Quinol and Quinone Biosynthesis
Evidence in the reference record: computational

Summary (from the reference record of this pathway):
Vitamin E refers to a collection of tocopherols including alpha-, beta-, gamma-, and delta-tocopherols which differ only in the number and position of methyl groups on the chromanol ring. Tocopherols are essential dietary components for humans and animals and act primarily as antioxidants. As for plants, they are proposed to be involved in the protection of chloroplast lipids and chlorophylls against oxidative damages. Alpha-tocopherol has been shown with the highest vitamin E activity. Tocopherols are synthesized only by photosynthetic organisms. Genes of all the pathway enzymes have been cloned from Arabidopsis.

Steps:
1. 3-(4-hydroxyphenyl)pyruvate + dioxygen => CO2 + homogentisate (EC 1.13.11.27; 4-HYDROXYPHENYLPYRUVATE-DIOXYGENASE-RXN)
   enzyme: 4-hydroxyphenylpyruvate dioxygenase, encoded by LOC104815838
2. H+ + homogentisate + phytyl diphosphate => 2-methyl-6-phytyl-1,4-benzoquinol + CO2 + diphosphate (EC 2.5.1.115; RXN-2541)
   enzyme: homogentisate phytyltransferase, encoded by LOC104819975, LOC104799273
3. S-adenosyl-L-methionine + 2-methyl-6-phytyl-1,4-benzoquinol => H+ + 2,3-dimethyl-6-phytyl-1,4-benzoquinol + S-adenosyl-L-homocysteine (EC 2.1.1.295; RXN-2542)
   enzyme: 2-methyl-6-phytyl-1,4-benzoquinone methyltransferase, encoded by LOC104823034, LOC104801966, LOC104804929
4. 2,3-dimethyl-6-phytyl-1,4-benzoquinol => γ-tocopherol (EC 5.5.1.24; RXN-2543)
   enzyme: gamma-tocopherol cyclase, encoded by LOC104803808
5. S-adenosyl-L-methionine + γ-tocopherol => H+ + S-adenosyl-L-homocysteine + α-tocopherol (EC 2.1.1.95; TOCOPHEROL-O-METHYLTRANSFERASE-RXN)
   enzyme: gamma-tocopherol methyltransferase, encoded by LOC104821707, LOC104802298, LOC104805718
6. 2-methyl-6-phytyl-1,4-benzoquinol => δ-tocopherol (EC 5.5.1.24; RXN-2561)
   enzyme: delta-tocopherol cyclase, encoded by LOC104803808
   follows step 2
7. S-adenosyl-L-methionine + δ-tocopherol => H+ + β-tocopherol + S-adenosyl-L-homocysteine (EC 2.1.1.95; RXN-2562)
   enzyme: delta-tocopherol methyltransferase, encoded by LOC104821707, LOC104802298, LOC104805718

Genes (10): LOC104815838, LOC104819975, LOC104799273, LOC104823034, LOC104801966, LOC104804929, LOC104803808, LOC104821707, LOC104802298, LOC104805718
